A KEGG organism pathway
Organism: Danio rerio (zebrafish) (Eukaryotes > Animals > Fishes > Cypriniformes)
Projected from a reference pathway through KEGG orthologs, so not all of it need apply to this organism.

[Reaction sequence 1]
(1) Pyruvate + Thiamin diphosphate => 2-(alpha-Hydroxyethyl)thiamine diphosphate. Pyruvate + Thiamin diphosphate <=> 2-(alpha-Hydroxyethyl)thiamine diphosphate + CO2 (R00014, EC 1.2.4.1). Catalysed by pyruvate dehydrogenase E1 component subunit alpha: pdha1a (406702), pdha1b (436672); pyruvate dehydrogenase E1 component subunit beta: pdhb (406428).
(2) 2-(alpha-Hydroxyethyl)thiamine diphosphate + Enzyme N6-(lipoyl)lysine <=> [Dihydrolipoyllysine-residue acetyltransferase] S-acetyldihydrolipoyllysine + Thiamin diphosphate (R03270, EC 1.2.4.1). Catalysed by pyruvate dehydrogenase E1 component subunit alpha: pdha1a, pdha1b; pyruvate dehydrogenase E1 component subunit beta: pdhb.
(3) [Dihydrolipoyllysine-residue acetyltransferase] S-acetyldihydrolipoyllysine <=> Acetyl-CoA + Enzyme N6-(dihydrolipoyl)lysine. Acetyl-CoA + Enzyme N6-(dihydrolipoyl)lysine <=> CoA + [Dihydrolipoyllysine-residue acetyltransferase] S-acetyldihydrolipoyllysine (R02569, EC 2.3.1.12). Catalysed by pyruvate dehydrogenase E2 component (dihydrolipoyllysine-residue acetyltransferase): dlat (324201).
Alternative to steps 1-3: Pyruvate => Acetyl-CoA. Pyruvate + CoA + NAD+ <=> Acetyl-CoA + CO2 + NADH + H+ (R00209, EC 1.2.1.104). Catalysed by pyruvate dehydrogenase E1 component subunit alpha: pdha1a, pdha1b; pyruvate dehydrogenase E1 component subunit beta: pdhb; dihydrolipoyl dehydrogenase: dld (399479); pyruvate dehydrogenase E2 component (dihydrolipoyllysine-residue acetyltransferase): dlat.
(4) Enzyme N6-(dihydrolipoyl)lysine <=> Enzyme N6-(lipoyl)lysine. Enzyme N6-(dihydrolipoyl)lysine + NAD+ <=> Enzyme N6-(lipoyl)lysine + NADH + H+ (R07618, EC 1.8.1.4). Catalysed by dihydrolipoyl dehydrogenase: dld.

[Further reactions]
(S)-Malate <=> Pyruvate + CO2. (S)-Malate + NADP+ <=> Pyruvate + CO2 + NADPH + H+ (R00216, EC 1.1.1.40). Catalysed by malate dehydrogenase (oxaloacetate-decarboxylating)(NADP+): me3 (492719), me1 (768196).
Oxaloacetate <=> (S)-Malate. (S)-Malate + NAD+ <=> Oxaloacetate + NADH + H+ (R00342, EC 1.1.1.37). Catalysed by malate dehydrogenase: mdh1ab (335715), mdh1aa (399662); malate dehydrogenase: mdh2 (406405).
Phosphoenolpyruvate => Pyruvate. ATP + Pyruvate <=> ADP + Phosphoenolpyruvate (R00200, EC 2.7.1.40). Catalysed by pyruvate kinase: pklr (114551), pkma (335817), pkmb (445094).
Acetyl phosphate => Acetate. Acetyl phosphate + H2O <=> Acetate + Orthophosphate (R00317, EC 3.6.1.7). Catalysed by acylphosphatase: acyp1 (571263).
Acetyl-CoA => Acetate. Acetyl-CoA + H2O <=> CoA + Acetate (R00227, EC 3.1.2.1). Catalysed by acetyl-CoA hydrolase: acot12 (100536873).
Acetate <=> Acetyl adenylate. ATP + Acetate <=> Diphosphate + Acetyl adenylate (R00316, EC 6.2.1.1). Catalysed by acetyl-CoA synthetase: acss2 (436914), acss1 (541435), acss2l (560020).
Acetyl adenylate <=> Acetyl-CoA. Acetyl adenylate + CoA <=> AMP + Acetyl-CoA (R00236, EC 6.2.1.1). Catalysed by acetyl-CoA synthetase: acss2, acss1, acss2l.
Acetyl-CoA => Acetoacetyl-CoA. 2 Acetyl-CoA <=> CoA + Acetoacetyl-CoA (R00238, EC 2.3.1.9). Catalysed by acetyl-CoA C-acetyltransferase: acat2 (30643), acat1 (445290).
(S)-Malate <=> Pyruvate. (S)-Malate + NAD+ <=> Pyruvate + CO2 + NADH + H+ (R00214, EC 1.1.1.38). Catalysed by malate dehydrogenase (oxaloacetate-decarboxylating): me2 (445233).
Pyruvate => Oxaloacetate. ATP + Pyruvate + HCO3- <=> ADP + Orthophosphate + Oxaloacetate (R00344, EC 6.4.1.1). Catalysed by pyruvate carboxylase: pcxa (553283), pcxb (58068).
Acetyl-CoA => Malonyl-CoA. ATP + Acetyl-CoA + HCO3- <=> ADP + Orthophosphate + Malonyl-CoA (R00742, EC 6.4.1.2). Catalysed by acetyl-CoA carboxylase / biotin carboxylase 2: acacb (556236); acetyl-CoA carboxylase / biotin carboxylase 1: acaca (559403).
(R)-Lactate => Pyruvate. (R)-Lactate + 2 Ferricytochrome c <=> Pyruvate + 2 Ferrocytochrome c + 2 H+ (R00197, EC 1.1.2.4). Catalysed by D-lactate dehydrogenase (cytochrome): ldhd (334208).
Phosphoenolpyruvate => Pyruvate. Nucleoside triphosphate + Pyruvate <=> NDP + Phosphoenolpyruvate (R02320, EC 2.7.1.40). Catalysed by pyruvate kinase: pklr, pkma, pkmb.
Oxaloacetate <=> Phosphoenolpyruvate. GTP + Oxaloacetate <=> GDP + Phosphoenolpyruvate + CO2 (R00431, EC 4.1.1.32). Catalysed by phosphoenolpyruvate carboxykinase (GTP): pck1 (378727), pck2 (406473).
Oxaloacetate <=> Phosphoenolpyruvate. ITP + Oxaloacetate <=> IDP + Phosphoenolpyruvate + CO2 (R00726, EC 4.1.1.32). Catalysed by phosphoenolpyruvate carboxykinase (GTP): pck1, pck2.
(S)-Malate <=> Fumarate. (S)-Malate <=> Fumarate + H2O (R01082, EC 4.2.1.2). Catalysed by fumarate hydratase, class II: fh (393938).
(S)-Lactate <=> Pyruvate. (S)-Lactate + NAD+ <=> Pyruvate + NADH + H+ (R00703, EC 1.1.1.27). Catalysed by L-lactate dehydrogenase: ldha (30496), ldhba (30497), ldhbb (436747).
Ethanol <=> Acetaldehyde. Ethanol + NADP+ <=> Acetaldehyde + NADPH + H+ (R00746, EC 1.1.1.2). Catalysed by alcohol dehydrogenase (NADP+): akr1a1a (445326), akr1a1b (799805).
Acetaldehyde <=> Acetate. Acetaldehyde + NAD+ + H2O <=> Acetate + NADH + H+ (R00710, EC 1.2.1.3). Catalysed by aldehyde dehydrogenase (NAD+): aldh3a1 (100000026), aldh3a2a (323653), aldh2.2 (368239), aldh2.1 (393462), aldh3a2b (447920), aldh16a1 (492710); aldehyde dehydrogenase family 9 member A1: aldh9a1a.1 (100005587), aldh9a1a.2 (100006238), aldh9a1b (399481); aldehyde dehydrogenase family 7 member A1: aldh7a1 (334197).
Ethanol <=> Acetaldehyde. Ethanol + NAD+ <=> Acetaldehyde + NADH + H+ (R00754, EC 1.1.1.1). Catalysed by S-(hydroxymethyl)glutathione dehydrogenase / alcohol dehydrogenase: adh5 (116517), adh8a (322482), adh5l (393427), adh8b (402841), zgc:77938 (402939).
(R)-S-Lactoylglutathione => (R)-Lactate. (R)-S-Lactoylglutathione + H2O <=> Glutathione + (R)-Lactate (R01736, EC 3.1.2.6). Catalysed by hydroxyacylglutathione hydrolase: hagh (336977).
(R)-Lactaldehyde <=> Methylglyoxal. (R)-Lactaldehyde + NAD+ <=> Methylglyoxal + NADH + H+ (R02527, EC 1.1.1.79). Catalysed by glyoxylate/hydroxypyruvate reductase: grhprb (402985), grhpra (497183).
(R)-S-Lactoylglutathione <=> Methylglyoxal. (R)-S-Lactoylglutathione <=> Glutathione + Methylglyoxal (R02530, EC 4.4.1.5). Catalysed by lactoylglutathione lyase: glo1 (368213).

[Other genes on the map]
405854

[Compounds on the reference map, across all species]
Pyruvate; Acetyl-CoA; Acetate; Oxaloacetate; Succinate; Formate; Thiamin diphosphate; Phosphoenolpyruvate; Malonyl-CoA; Acetaldehyde; Fumarate; (S)-Malate; (S)-Lactate; Acetyl phosphate; (R)-Lactate; Acetoacetyl-CoA; (S)-Lactaldehyde; Ethanol; Methylglyoxal; (R)-Lactaldehyde; (R)-2-Hydroxybutane-1,2,4-tricarboxylate; (R)-2-Ethylmalate; alpha-Isopropylmalate; Acetylenedicarboxylate; (R)-S-Lactoylglutathione; 2-Hydroxyethylenedicarboxylate; 2-(alpha-Hydroxyethyl)thiamine diphosphate; Acetyl adenylate; 2-Propylmalate; Enzyme N6-(lipoyl)lysine; Enzyme N6-(dihydrolipoyl)lysine; [Dihydrolipoyllysine-residue acetyltransferase] S-acetyldihydrolipoyllysine

This pathway is Pyruvate metabolism - Danio rerio (zebrafish).
KEGG pathway dre00620
Class: Metabolism > Carbohydrate metabolism

[Modules complete in this genome]
Pyruvate oxidation, pyruvate => acetyl-CoA (M00307)

[Related pathways]
Glycolysis / Gluconeogenesis; Citrate cycle (TCA cycle); Fatty acid biosynthesis; Alanine, aspartate and glutamate metabolism; Glycine, serine and threonine metabolism; Valine, leucine and isoleucine biosynthesis; Glyoxylate and dicarboxylate metabolism; Propanoate metabolism; Butanoate metabolism; Nicotinate and nicotinamide metabolism

[References]
Nishizuka Y et al. [Cellular Functions and Metabolic Maps] (In Japanese) Tokyo Kagaku Dojin (1997)
